# Tyrosine metabolism - Methanothermobacter sp. THM-1
KEGG pathway mthm00350
Organism: Methanothermobacter sp. THM-1 (Prokaryotes > Archaea > Methanobacteriota > Methanothermobacter)
Genes are placed on KEGG's reference pathway by orthology. The organism may not use every step.
Class: Metabolism > Amino acid metabolism

## Reactions
- L-Tyrosine <=> 3-(4-Hydroxyphenyl)pyruvate. L-Tyrosine + 2-Oxoglutarate <=> 3-(4-Hydroxyphenyl)pyruvate + L-Glutamate (R00734, EC 2.6.1.1, 2.6.1.9). Catalysed by aspartate aminotransferase: FZP57_01045, FZP57_02005; histidinol-phosphate aminotransferase: FZP57_00560.
- L-Tyrosine => Tyramine. L-Tyrosine <=> Tyramine + CO2 (R00736, EC 4.1.1.25). Catalysed by tyrosine decarboxylase / aspartate 1-decarboxylase: mfnA (FZP57_07215).

## Compounds on the reference map, across all species
Pyruvate; Succinate; L-Tyrosine; Fumarate; Phenol; Acetoacetate; Succinate semialdehyde; 3,4-Dihydroxy-L-phenylalanine; Tyramine; Hydroquinone; Homogentisate; L-Noradrenaline; 2,5-Dihydroxybenzoate; 4-Hydroxyphenylacetate; L-Adrenaline; 4-Coumarate; Dopaquinone; 4-Maleylacetoacetate; 3,5-Diiodo-L-tyrosine; 4-Fumarylacetoacetate; 3,4-Dihydroxyphenylacetate; 3-(4-Hydroxyphenyl)pyruvate; Maleic acid; L-Dopachrome; Thyroxine; Rosmarinate; Maleylpyruvate; N-Methyltyramine; Triiodothyronine; 3-Fumarylpyruvate; 3-Iodo-L-tyrosine; 2-Oxohept-3-enedioate; 4-Chlorophenylacetate; Dopamine; 4-Hydroxyphenylacetaldehyde; (R)-3-(4-Hydroxyphenyl)lactate; 3,4-Dihydroxyphenylacetaldehyde; 3-(3,4-Dihydroxyphenyl)pyruvate; 5-Carboxy-2-oxohept-3-enedioate; 5,6-Dihydroxyindole-2-carboxylate; 5-Carboxymethyl-2-hydroxymuconate; 3-Amino-3-(4-hydroxyphenyl)propanoate; 2-Hydroxy-5-carboxymethylmuconate semialdehyde; 4-(L-Alanin-3-yl)-2-hydroxy-cis,cis-muconate 6-semialdehyde; 5-(L-Alanin-3-yl)-2-hydroxy-cis,cis-muconate 6-semialdehyde; 4-Hydroxyphenylacetyl-CoA; 2-Hydroxy-3-(4-hydroxyphenyl)propenoate; 3,4-Dihydroxyphenylethyleneglycol; 3,4-Dihydroxymandelaldehyde; 5,6-Dihydroxyindole; Indole-5,6-quinone; 3,4-Dihydroxymandelate; 3-Methoxy-4-hydroxyphenylacetaldehyde; Homovanillate; 3-Methoxy-4-hydroxyphenylglycolaldehyde; 3-Methoxy-4-hydroxymandelate; Gentisate aldehyde; 3-Methoxytyramine; L-Metanephrine; L-Normetanephrine; 3-Hydroxyphenylacetate; 3-Methoxy-4-hydroxyphenylethyleneglycol; 4-Hydroxyphenylacetylglutamic acid; p-Hydroxyphenylacetylglycine; 2-Hydroxyhepta-2,4-dienedioate; 2-Carboxy-2,3-dihydro-5,6-dihydroxyindole; 4-Hydroxyphenylethanol; Salidroside; Stizolobate; Stizolobinate; Hordenine; 2,4-Dihydroxyhept-2-enedioate; 3,4-Dihydroxyphenylpropanoate; Cysteinyldopa; Phaeomelanin; Eumelanin; 5,6-Indolequinone-2-carboxylic acid; (R)-3-(3,4-Dihydroxyphenyl)lactate; Atromentin

## Related pathways
- Citrate cycle (TCA cycle); Phenylalanine metabolism; Phenylalanine, tyrosine and tryptophan biosynthesis; Pyruvate metabolism; Butanoate metabolism
